RNA processing > RNA modification > histidine-tRNA maturation > histidine-tRNA guanylyltransferase (ICA)
Aquilegia oxysepala, MapMan bin assignment (PLAZA 5.0)

Identifier: 16.5.10.1
Parent bin: RNA processing > RNA modification > histidine-tRNA maturation

Genes assigned to this bin (2):
- Aqoxy2G01146
- Aqoxy3G01228
